Oxidative phosphorylation in Blastococcus aggregatus

Class: Energy metabolism. Proteins placed by automatic annotation (unreviewed entries).

Member: cytochrome-c oxidase (EC 7.1.1.9). Genes: SAMN05660748_0273 (A0A285UXC5), SAMN05660748_3177 (A0A285V8M8), SAMN05660748_2765 (A0A285V8X4)
  4 Fe(II)-[cytochrome c] + O2 + 8 H(+)(in) = 4 Fe(III)-[cytochrome c] + 2 H2O + 4 H(+)(out) [RHEA:11436]
